EMBL GEMs Zavarzinella formosa DSM 19928: Exchange and demand reactions
Organism: Zavarzinella formosa DSM 19928
126 reactions.

Boundary reactions, extracellular space, both ways: D-Glucose; H2O; 2-Dehydro-D-gluconate; H+; 2-Phosphoglycolate; L-Leucine; 3 Hydroxyphenylacetic acid; L-alanine-D-glutamate-meso-2,6-diaminoheptanedioate; Chloride; Acetaldehyde; N-Acetylneuraminate; Phosphate; Adenosine; Ammonium; L-Arginine; Allantoin; Fe3+; L-Lysine; Ornithine; L-Aspartate; Potassium; Cellobiose; Butanesulfonate; Butyrate (n-C4:0); Calcium; Catechol; Choline sulfate; Chorismate; Citrate; Magnesium; Mn2+; Co2+; Zinc; Succinate; Oxalate; CO2; Cu2+; O2; L-Glutamate; Cytidine; Deoxyadenosine; Deoxycytidine; 2-3-dihydroxybenzoylserine trimer-Fe-III; D-Lactate; Dimethyl sulfide; Dimethyl sulfoxide; D-Serine; Deoxyuridine; D-Galacturonate; Ethanesulfonate; Ethanesulfonate; Fe2+; Enterochelin; Fe-enterobactin; D-Fructose; D-Glucose 1-phosphate; Sn-Glycero-3-phosphoethanolamine; Alpha-D-Galactose 1-phosphate; D-Galactose; L-Galactonate; D-Galactonate; D Galactarate; D-Galactarate; Reduced glutathione; D-Gluconate; D-Glucarate; D-Glucuronate; D-Glutamate; D-Glyceraldehyde; Glycolate; Glycerol; 4-Amino-4-deoxy-L-arabinose modified core oligosaccharide lipid A (G. metallireducens, variant 1); 4-Amino-4-deoxy-L-arabinose modified core oligosaccharide lipid A (G. metallireducens, variant 2); Oxidized glutathione; Hydrogen peroxide; Guanine; Hydrogen sulfide; Protoheme; Hexanesulfonate; 4-Hydroxyphenylacetate; Hypoxanthine; Taurine; L-Isoleucine; Indole; Myo-Inositol; Isethionic acid; Isethionate; KDO(2)-lipid IV(A); KDO(2)-lipid (A); L-Lactate; D-Malate; Maltohexaose; Molybdate; Undecaprenyl-diphospho-N-acetylmuramoyl-(N-acetylglucosamine)-L-ala-D-glu-meso-2,6-diaminopimeloyl-D-ala-D-ala; Methanesulfonate; NMN; Nitrate; Uridine; Undecaprenyl diphosphate galactose-rhamnose-mannose-abequose-acetyl; Phenylacetic acid; Putrescine; Pyruvate; Quinate; Sulfate; Raffinose; Urea; Salmochelin-S4-Fe-III; Salmochelin-S4; D-Sorbitol; Shikimate; Sulfur; Sucrose; Sulfoacetate; L-tartrate; Tetrathionate; Thymidine; Trehalose; Thiosulfate; D-Xylose.

Boundary reactions, cytosol, leaves the system: P-Cresol; 4-Hydroxy-benzyl alcohol; 5'-deoxyribose; Aminoacetaldehyde; Bis-molybdopterin guanine dinucleotide; Lipoate (protein bound); Siroheme.